A KEGG organism pathway
Organism: Sutcliffiella cohnii (Prokaryotes > Bacteria > Bacilli > Sutcliffiella)
Projected from a reference pathway through KEGG orthologs, so not all of it need apply to this organism.
Only part of this genome's gene assignments is listed here.

[Genes]
BC6307_09020: DNA ligase D [K01971; EC 6.5.1.1]

This pathway is Non-homologous end-joining - Sutcliffiella cohnii.
KEGG pathway bcoh03450
Class: Genetic Information Processing > Replication and repair
